Organism: Daucus carota
Source: MapMan bin assignment (PLAZA 5.0)

Genes assigned to this bin (1):
- DCAR_009047

MapMan bin: Protein translocation > peroxisome > importomer translocation system > receptor export system > PEX1-PEX6 membrane anchor component PEX26
Identifier: 23.4.1.5.2
Parent bin: Protein translocation > peroxisome > importomer translocation system > receptor export system
